IMP biosynthesis via salvage pathway in Varanus komodoensis

Class: Purine metabolism. Proteins placed by automatic annotation (unreviewed entries).

Sub-pathway: IMP from AMP
Step 1 of 1: AMP deaminase (EC 3.5.4.6). Genes: AMPD2 (A0A8D2J4D7), AMPD3 (A0A8D2LJM3)
  AMP + H2O + H(+) = IMP + NH4(+) [RHEA:14777]

Sub-pathway: IMP from hypoxanthine
Step 1 of 1: hypoxanthine phosphoribosyltransferase (EC 2.4.2.8). Genes: PRTFDC1 (A0A8D2Q8Y1)
  IMP + diphosphate = hypoxanthine + 5-phospho-alpha-D-ribose 1-diphosphate [RHEA:17973]
Step 1 of 1: hypoxanthine phosphoribosyltransferase (EC 2.4.2.8). Genes: HPRT1 (A0A8D2L9A6)
  GMP + diphosphate = guanine + 5-phospho-alpha-D-ribose 1-diphosphate [RHEA:25424]
  IMP + diphosphate = hypoxanthine + 5-phospho-alpha-D-ribose 1-diphosphate [RHEA:17973]

Not placed at a step:
Other members. Genes: ENSVKKG00000013089.1 (A0A8D2LAM5)
